Organism: Drosophila melanogaster

Inferred computationally, by protein orthology, from the curated human pathway; names of forms and residue numbers follow that pathway's proteins.

Steps in order:

Step 1: Translocation of PLC-gamma1 to PIP2
PIP2 [plasma membrane] + phospho-sl(2-1290) {O4'-phospho-L-tyrosine at 771, O4'-phospho-L-tyrosine at 783, O4'-phospho-L-tyrosine at 1253} [cytosol] => Activated PLC gamma1 bound to PIP2 [plasma membrane]
Where:
  PIP2 = 1-phosphatidyl-1D-myo-inositol 4,5-bisphosphate(5-)
  Activated PLC gamma1 bound to PIP2 = complex of PIP2, phospho-sl(2-1290) {O4'-phospho-L-tyrosine at 472, O4'-phospho-L-tyrosine at 771, O4'-phospho-L-tyrosine at 783, O4'-phospho-L-tyrosine at 1253}
PMID: 11048639
Next: step 2

Step 2: PLC-gamma1 hydrolyses PIP2
PIP2 [plasma membrane] + H2O [cytosol] => DAGs [plasma membrane] + IP3 [cytosol]
Enzyme or catalyst: phospho-sl(1-1265) {O4'-phospho-L-tyrosine at 753, O4'-phospho-L-tyrosine at 759, O4'-phospho-L-tyrosine at 1217} [plasma membrane], phosphatidylinositol-4,5-bisphosphate phospholipase C activity (active unit: phospho-sl(2-1290) {O4'-phospho-L-tyrosine at 472, O4'-phospho-L-tyrosine at 771, O4'-phospho-L-tyrosine at 783, O4'-phospho-L-tyrosine at 1253}) (EC 3.1.4.11)
Where:
  DAGs = diglyceride
  IP3 = 1D-myo-inositol 1,4,5-trisphosphate(6-)
PMID: 11048639

Participating genes (1): sl

Name of the pathway: Generation of second messenger molecules
Reactome R-DME-202433

Part of: TCR signaling

PMID: 15084594